A KEGG organism pathway
Organism: Candidatus Nitrospira allomarina (Prokaryotes > Bacteria > Nitrospirota > Nitrospira)
Projected from a reference pathway through KEGG orthologs, so not all of it need apply to this organism.

## Genes
- PP769_13960: DNA polymerase III subunit alpha [K02337; EC 2.7.7.7]
- PP769_19155: DNA polymerase III subunit alpha [K02337; EC 2.7.7.7]
- dnaX (PP769_04875): DNA polymerase III subunit gamma/tau [K02343; EC 2.7.7.7]
- holB (PP769_09120): DNA polymerase III subunit delta' [K02341; EC 2.7.7.7]
- holA (PP769_06035): DNA polymerase III subunit delta [K02340; EC 2.7.7.7]
- dnaN (PP769_04380): DNA polymerase III subunit beta [K02338; EC 2.7.7.7]
- dnaB (PP769_06160): replicative DNA helicase [K02314; EC 5.6.2.3]
- dnaG (PP769_07515): DNA primase [K02316; EC 2.7.7.101]
- PP769_06735: single-stranded DNA-binding protein [K03111]
- PP769_00675: ribonuclease HII [K03470; EC 3.1.26.4]
- polA (PP769_03415): DNA polymerase I [K02335; EC 2.7.7.7]
- ligA (PP769_14410): NAD-dependent DNA ligase LigA [K01972; EC 6.5.1.2]

This pathway is DNA replication - Candidatus Nitrospira allomarina.
KEGG pathway nall03030
Class: Genetic Information Processing > Replication and repair

A complex network of interacting proteins and enzymes is required for DNA replication. Generally, DNA replication follows a multistep enzymatic pathway. At the DNA replication fork, a DNA helicase (DnaB or MCM complex) precedes the DNA synthetic machinery and unwinds the duplex parental DNA in cooperation with the SSB or RPA. On the leading strand, replication occurs continuously in a 5 to 3 direction, whereas on the lagging strand, DNA replication occurs discontinuously by synthesis and joining of short Okazaki fragments. In prokaryotes, the leading strand replication apparatus consists of a DNA polymerase (pol III core), a sliding clamp (beta), and a clamp loader (gamma delta complex). The DNA primase (DnaG) is needed to form RNA primers. Normally, during replication of the lagging-strand DNA template, an RNA primer is removed either by an RNase H or by the 5 to 3 exonuclease activity of DNA pol I, and the DNA ligase joins the Okazaki fragments. In eukaryotes, three DNA polymerases (alpha, delta, and epsilon) have been identified. DNA primase forms a permanent complex with DNA polymerase alpha. PCNA and RFC function as a clamp and a clamp loader. FEN 1 and RNase H1 remove the RNA from the Okazaki fragments and DNA ligase I joins the DNA.
